Path2Models BMID000000140961: Cyanoamino acid metabolism
Organism: Burkholderia multivorans (strain ATCC 17616 / 249)
12 reactions and 17 genes.
The model assigns no subsystems; reactions are grouped by the KEGG pathway of their KEGG reaction, so a group may be only a fragment of its pathway. Arrows are two-way because the pipeline did not curate directions.

1. 5,10-Methylenetetrahydrofolate:glycine hydroxymethyltransferase, EC 2.1.2.1
   (6R)-5,10-methylenetetrahydrofolate + H2O + glycine <-> L-serine + (6S)-5,6,7,8-tetrahydrofolate  (intracellular)
   Genes: Bmul_2581 or Bmul_3546 or Bmul_0143 or MetaCyc_GIYO_4968_MONOMER or MetaCyc_GIYO_657_MONOMER

2. alpha-Aminopropiononitrile aminohydrolase, EC 3.5.5.1
   H(+) + 2 H2O + alpha-aminopropionitrile <-> NH4(+) + alanine  (intracellular)
   Genes: Bmul_2644 or Bmul_2680

3. L-Asparagine amidohydrolase, EC 3.5.1.1, 3.5.1.38, 3.5.5.4
   NH4(+) + L-aspartate(1-) <-> L-asparagine zwitterion + H2O  (intracellular)
   Genes: Bmul_1392 or Bmul_3751 or MetaCyc_GIYO_4078_MONOMER or MetaCyc_GIYO_1849_MONOMER

4. L-aspartate:ammonia ligase (AMP-forming), EC 6.3.1.1, 6.3.5.4
   H(+) + diphosphate(3-) + AMP + L-asparagine zwitterion <-> NH4(+) + ATP + L-aspartate(1-)  (intracellular)
   Genes: Bmul_1392 or Bmul_3751 or MetaCyc_GIYO_4762_MONOMER

5. gamma-Amino-gamma-cyanobutanoate aminohydrolase, EC 3.5.5.1
   2 H2O + gamma-Amino-gamma-cyanobutanoate <-> NH4(+) + glutamate(1-)  (intracellular)
   Genes: Bmul_2644 or Bmul_2680

6. (5-Glutamyl)-peptide:amino-acid 5-glutamyltransferase, EC 2.3.2.2
   H2O + gamma-Glutamyl-beta-cyanoalanine <-> H(+) + 3-cyano-L-alaninate + L-glutamate  (intracellular)
   Genes: Bmul_0422 or Bmul_0624 or Bmul_4414 or Bmul_5335

7. gamma-Glutamyl-beta-aminopropiononitrile amidohydrolase, EC 2.3.2.2
   H2O + gamma-glutamyl-beta-aminopropiononitrile <-> β-aminopropionitrile + L-glutamate  (intracellular)
   Genes: Bmul_0422 or Bmul_0624 or Bmul_4414 or Bmul_5335

8. RXN-5341.c, EC 3.2.1.21
   H2O + linamarin <-> beta-D-glucose + 2-hydroxy-2-methylpropanenitrile  (intracellular)
   Genes: Bmul_4410

9. RXN-9674.c, EC 3.2.1.21
   beta-D-glucose + (2R)-2-hydroxy-2-methylbutanenitrile <-> lotaustralin + H2O  (intracellular)
   Genes: Bmul_4410

10. RXN-9588.c, EC 3.2.1.-, 3.2.1.21
   H2O + dhurrin <-> beta-D-glucose + (S)-4-hydroxymandelonitrile  (intracellular)
   Genes: Bmul_4410

11. amygdalin beta-glucosidase, EC 3.2.1.117, 3.2.1.21
   H2O + (R)-amygdalin <-> (R)-prunasin + D-glucopyranose  (intracellular)
   Genes: Bmul_4410

12. (R)-Prunasin beta-D-glucohydrolase, EC 3.2.1.118, 3.2.1.21
   H2O + (R)-prunasin <-> mandelonitrile + D-glucopyranose  (intracellular)
   Genes: Bmul_4410